Thiamine biosynthesis in Isorropodon fossajaponicum endosymbiont JTNG4

Genome GCF_016592615.1 (Gammaproteobacteria); 6 of 11 orthologous groups present.

- ThiC, 4-amino-2-methyl-5-hydroxymethylpyrimidine (HMP) synthase ThiC (COG0422; EC 4.1.99.17): CVFO_RS04725 (WP_281064386.1, 622 aa)
- ThiD, Hydroxymethylpyrimidine/phosphomethylpyrimidine kinase (COG0351; EC 2.7.1.49;EC 2.7.4.7): CVFO_RS01830 (WP_201339885.1, 250 aa)
- ThiS, Sulfur carrier protein ThiS (COG2104): CVFO_RS03925 (WP_201340268.1, 66 aa)
- ThiE, Thiamine monophosphate synthase (COG0352; EC 2.5.1.3): CVFO_RS00320 (WP_201339636.1, 307 aa), CVFO_RS02130 (WP_201339971.1, 193 aa)
- ThiG, Thiazole synthase ThiGH, ThiG subunit (COG2022; EC 2.8.1.10): CVFO_RS08440 (WP_281064401.1, 260 aa)
- ThiL, Thiamine monophosphate kinase (COG0611; EC 2.7.4.16): CVFO_RS05120 (WP_201338983.1, 309 aa)
Not found in this genome: ThiI (COG0301), ThiH (COG1060), ThiM (COG2145), ThiN (COG1564), ThiR (COG1992)
